Fatty acid biosynthesis in Algoriphagus aquimarinus

Class: Lipid metabolism. Proteins placed by automatic annotation (unreviewed entries).

Member: beta-ketoacyl-[acyl-carrier-protein] synthase III (EC 2.3.1.180). Genes: fabH (SAMN04489723_10699, A0A1I0ZKW5), fabH (SAMN04489723_12157, A0A1I1C3C6)
  malonyl-[ACP] + acetyl-CoA + H(+) = 3-oxobutanoyl-[ACP] + CO2 + CoA [RHEA:12080]
Member: 3-oxoacyl-[acyl-carrier-protein] reductase (EC 1.1.1.100). Genes: SAMN04489723_10624 (A0A1I0ZEW4)
  a (3R)-hydroxyacyl-[ACP] + NADP(+) = a 3-oxoacyl-[ACP] + NADPH + H(+) [RHEA:17397]
Member: beta-ketoacyl-[acyl-carrier-protein] synthase I (EC 2.3.1.41); beta-ketoacyl-[acyl-carrier-protein] synthase II (EC 2.3.1.179). Genes: SAMN04489723_11097 (A0A1I1B124), SAMN04489723_1116 (A0A1I1B565)
  a fatty acyl-[ACP] + malonyl-[ACP] + H(+) = a 3-oxoacyl-[ACP] + holo-[ACP] + CO2 [RHEA:22836]
  (9Z)-hexadecenoyl-[ACP] + malonyl-[ACP] + H(+) = 3-oxo-(11Z)-octadecenoyl-[ACP] + holo-[ACP] + CO2 [RHEA:55040]
Other members. Genes: acpP (SAMN04489723_10423, A0A1I0Y0J9), acpP (SAMN04489723_11096, A0A1I1B2L4), SAMN04489723_12159 (A0A1I1C7Z8)
